Ligand: HMGB1
Organism: Equus caballus
Protein name: High mobility group protein B1

Receptors in cell-cell communication lists:
- AGER: listed by ConnectomeDB2025; inferred from the human pair; PMID 7592757
- CXCR4: listed by ConnectomeDB2025; inferred from the human pair; PMID 22370717
- HAVCR2: listed by ConnectomeDB2025; inferred from the human pair; PMID 22842346
- ITGAV: listed by ConnectomeDB2025; inferred from the human pair; PMID 20826760
- ITGB3: listed by ConnectomeDB2025; inferred from the human pair; PMID 20826760
- LRP1: listed by ConnectomeDB2025; inferred from the human pair; PMID 36028175
- LY96: listed by ConnectomeDB2025; inferred from the human pair; PMID 25559892
- SCARA5: listed by ConnectomeDB2025; inferred from the human pair; PMID 27647835
- SDC1: listed by ConnectomeDB2025; inferred from the human pair; PMID 1369684
- TLR2 (Toll-like receptor 2): listed by ConnectomeDB2025; inferred from the human pair; PMID 19143470
- TLR4 (Toll-like receptor 4): listed by ConnectomeDB2025; inferred from the human pair; PMID 20348922
- TREM1: listed by ConnectomeDB2025; inferred from the human pair; PMID 38203798